Pathway: Fructose and mannose metabolism - Papilio xuthus (Asian swallowtail)
KEGG pathway pxu00051
Organism: Papilio xuthus (Asian swallowtail) (Eukaryotes > Animals > Insects > Lepidoptera)
The steps and any description are KEGG's general ones. This genome's genes are matched to them by orthology.
Class: Metabolism > Carbohydrate metabolism

GDP-Man biosynthesis, Man => GDP-Man (module M01015, complete in this genome):
(1) D-Mannose => D-Mannose 6-phosphate. ATP + D-Mannose <=> ADP + D-Mannose 6-phosphate (R01326, EC 2.7.1.1). Catalysed by hexokinase: 106118526, Hex-A (106122093).
(2) D-Mannose 6-phosphate <=> D-Mannose 1-phosphate (R01818, EC 5.4.2.8). Catalysed by phosphomannomutase: Pmm2 (106118958).
(3) D-Mannose 1-phosphate => GDP-mannose. GTP + D-Mannose 1-phosphate <=> Diphosphate + GDP-mannose (R00885, EC 2.7.7.13). Catalysed by mannose-1-phosphate guanylyltransferase: Gmppa (106113320), Gmppb (106116676).

GDP-L-Fuc biosynthesis, GDP-Man => GDP-L-Fuc (module M01016, complete in this genome):
(1) GDP-mannose => GDP-4-dehydro-6-deoxy-D-mannose. GDP-mannose <=> GDP-4-dehydro-6-deoxy-D-mannose + H2O (R00888, EC 4.2.1.47). Catalysed by GDPmannose 4,6-dehydratase: Gmd (106113624).
(2) GDP-4-dehydro-6-deoxy-D-mannose => GDP-L-fucose. GDP-L-fucose + NADP+ <=> GDP-4-dehydro-6-deoxy-D-mannose + NADPH + H+ (R05692, EC 1.1.1.271). Catalysed by GDP-L-fucose synthase: Gmer (106115231).

Further reactions:
  D-Fructose 6-phosphate <=> D-Mannose 6-phosphate. D-Mannose 6-phosphate <=> D-Fructose 6-phosphate (R00772, EC 5.3.1.8). Catalysed by mannose-6-phosphate isomerase: Mpi (106122357).
  D-Fructose => D-Fructose 6-phosphate. ATP + D-Fructose <=> ADP + D-Fructose 6-phosphate (R00760, EC 2.7.1.1). Catalysed by hexokinase: 106118526, Hex-A.
  D-Fructose 6-phosphate => D-Fructose 1,6-bisphosphate. ATP + D-Fructose 6-phosphate <=> ADP + D-Fructose 1,6-bisphosphate (R00756, EC 2.7.1.11). Catalysed by 6-phosphofructokinase 1: Pfk (106124577).
  D-Fructose 1,6-bisphosphate => D-Fructose 6-phosphate. D-Fructose 1,6-bisphosphate + H2O <=> D-Fructose 6-phosphate + Orthophosphate (R00762, EC 3.1.3.11). Catalysed by fructose-1,6-bisphosphatase I: fbp (106119540).
  D-Fructose 1,6-bisphosphate <=> D-Glyceraldehyde 3-phosphate. D-Fructose 1,6-bisphosphate <=> Glycerone phosphate + D-Glyceraldehyde 3-phosphate (R01068, EC 4.1.2.13). Catalysed by fructose-bisphosphate aldolase, class I: 106117623, 106117850.
  D-Glyceraldehyde 3-phosphate <=> Glycerone phosphate (R01015, EC 5.3.1.1). Catalysed by triosephosphate isomerase (TIM): Tpi (106126241).
  beta-D-Fructose 2,6-bisphosphate => D-Fructose 6-phosphate. beta-D-Fructose 2,6-bisphosphate + H2O <=> D-Fructose 6-phosphate + Orthophosphate (R00763, EC 3.1.3.46). Catalysed by 6-phosphofructo-2-kinase / fructose-2,6-biphosphatase 3: 106126759; 6-phosphofructo-2-kinase / fructose-2,6-biphosphatase 2: Pfrx (106119651).
  D-Fructose 1-phosphate <=> Glycerone phosphate + D-Glyceraldehyde (R02568, EC 4.1.2.13). Catalysed by fructose-bisphosphate aldolase, class I: 106117623, 106117850.
  beta-D-Fructose 2,6-bisphosphate => beta-D-Fructose 6-phosphate. beta-D-Fructose 2,6-bisphosphate + H2O <=> beta-D-Fructose 6-phosphate + Orthophosphate (R02731, EC 3.1.3.46). Catalysed by 6-phosphofructo-2-kinase / fructose-2,6-biphosphatase 3: 106126759.
  D-Sorbitol <=> D-Fructose. D-Sorbitol + NAD+ <=> D-Fructose + NADH + H+ (R00875, EC 1.1.1.14). Catalysed by L-iditol 2-dehydrogenase: 106119490, 106119551.
  D-Sorbitol <=> alpha-D-Glucose. D-Sorbitol + NADP+ <=> alpha-D-Glucose + NADPH + H+ (R01787, EC 1.1.1.21). Catalysed by aldehyde reductase: 106122829, 106122883.
  L-Fuconate => 2-Dehydro-3-deoxy-L-fuconate. L-Fuconate <=> 2-Dehydro-3-deoxy-L-fuconate + H2O (R03688, EC 4.2.1.68). Catalysed by L-fuconate dehydratase: 106124611.

Modules complete in this genome:
  GDP-L-Fuc biosynthesis, GDP-Man => GDP-L-Fuc (M01016)
  GDP-Man biosynthesis, Man => GDP-Man (M01015)
  GDP-Man biosynthesis, Fru-6P => GDP-Man (M01000)
